MapMan bin: Cytoskeleton organisation > microfilament network > actin polymerisation > formin actin filament elongation factor activities > group-I formin
Species: Eragrostis curvula
Database: MapMan bin assignment (PLAZA 5.0)
Identifier: 20.2.2.6.1
Parent bin: Cytoskeleton organisation > microfilament network > actin polymerisation > formin actin filament elongation factor activities

Genes assigned to this bin (15):
EJB05_07654, EJB05_11505, EJB05_12080, EJB05_12115, EJB05_18103, EJB05_19966, EJB05_22279, EJB05_22416, EJB05_24416, EJB05_34530, EJB05_37607, EJB05_42348, EJB05_42350, EJB05_46837, EJB05_48958
